Organism: Acrocarpospora macrocephala. Proteins placed by automatic annotation (unreviewed entries).

Member: trehalose-phosphatase (EC 3.1.3.12). Genes: Amac_101770 (A0A5M3X8T2)
  alpha,alpha-trehalose 6-phosphate + H2O = alpha,alpha-trehalose + phosphate [RHEA:23420]
Other members. Genes: Amac_036320 (A0A5M3WL97)

Pathway: trehalose biosynthesis (glycan biosynthesis) in Acrocarpospora macrocephala.
